Pathway: Pyruvate metabolism - Pontimicrobium sp. SW4
KEGG pathway pons00620
Organism: Pontimicrobium sp. SW4 (Prokaryotes > Bacteria > Bacteroidota > Pontimicrobium)
The steps and any description are KEGG's general ones. This genome's genes are matched to them by orthology.
Only part of this genome's gene assignments is listed here.
Class: Metabolism > Carbohydrate metabolism

Reactions:
* Pyruvate + Thiamin diphosphate => 2-(alpha-Hydroxyethyl)thiamine diphosphate. Pyruvate + Thiamin diphosphate <=> 2-(alpha-Hydroxyethyl)thiamine diphosphate + CO2 (R00014, EC 1.2.4.1). Catalysed by pyruvate dehydrogenase E1 component subunit alpha: pdhA (ABGB03_02105).
* 2-(alpha-Hydroxyethyl)thiamine diphosphate + Enzyme N6-(lipoyl)lysine <=> [Dihydrolipoyllysine-residue acetyltransferase] S-acetyldihydrolipoyllysine + Thiamin diphosphate (R03270, EC 1.2.4.1). Catalysed by pyruvate dehydrogenase E1 component subunit alpha: pdhA.
* Enzyme N6-(dihydrolipoyl)lysine <=> Enzyme N6-(lipoyl)lysine. Enzyme N6-(dihydrolipoyl)lysine + NAD+ <=> Enzyme N6-(lipoyl)lysine + NADH + H+ (R07618, EC 1.8.1.4). Catalysed by dihydrolipoyl dehydrogenase: lpdA (ABGB03_05935), lpdA (ABGB03_07950).
* Phosphoenolpyruvate => Pyruvate. ATP + Pyruvate <=> ADP + Phosphoenolpyruvate (R00200, EC 2.7.1.40). Catalysed by pyruvate kinase: pyk (ABGB03_14720).
* Acetate <=> Acetyl adenylate. ATP + Acetate <=> Diphosphate + Acetyl adenylate (R00316, EC 6.2.1.1). Catalysed by acetyl-CoA synthetase: acs (ABGB03_08305).
* Acetyl adenylate <=> Acetyl-CoA. Acetyl adenylate + CoA <=> AMP + Acetyl-CoA (R00236, EC 6.2.1.1). Catalysed by acetyl-CoA synthetase: acs.
* Acetyl-CoA => Malonyl-CoA. ATP + Acetyl-CoA + HCO3- <=> ADP + Orthophosphate + Malonyl-CoA (R00742, EC 6.4.1.2). Catalysed by acetyl-CoA carboxylase, biotin carboxylase subunit: accC (ABGB03_14405); acetyl-CoA carboxylase carboxyl transferase subunit beta: accD (ABGB03_02305).
* Phosphoenolpyruvate => Pyruvate. Nucleoside triphosphate + Pyruvate <=> NDP + Phosphoenolpyruvate (R02320, EC 2.7.1.40). Catalysed by pyruvate kinase: pyk.
* (S)-Malate <=> Fumarate. (S)-Malate <=> Fumarate + H2O (R01082, EC 4.2.1.2). Catalysed by fumarate hydratase, class II: fumC (ABGB03_07290).
